Pathway: Thiamine metabolism - Christiangramia fulva
KEGG pathway grs00730
Organism: Christiangramia fulva (Prokaryotes > Bacteria > Bacteroidota > Christiangramia)
The steps and any description are KEGG's general ones. This genome's genes are matched to them by orthology.
Class: Metabolism > Metabolism of cofactors and vitamins

[Reactions]
- Thiamin monophosphate => Thiamin diphosphate. ATP + Thiamin monophosphate <=> ADP + Thiamin diphosphate (R00617, EC 2.7.4.16). Catalysed by thiamine-monophosphate kinase: thiL (C7S20_06715).
- Glycine => Iminoglycine. Glycine + Oxygen <=> Iminoglycine + Hydrogen peroxide (R07463, EC 1.4.3.19). Catalysed by glycine oxidase: C7S20_03655.
- Thiamin monophosphate => Thiamine. Thiamin monophosphate + H2O <=> Thiamine + Orthophosphate (R02135, EC 3.1.3.100). Catalysed by ribosome biogenesis GTPase / thiamine phosphate phosphatase: rsgA (C7S20_09600).
- Thiamin diphosphate => Thiamin monophosphate. Thiamin diphosphate + H2O <=> Thiamin monophosphate + Orthophosphate (R00615, EC 3.6.1.-). Catalysed by ribosome biogenesis GTPase / thiamine phosphate phosphatase: rsgA.
- Thiamin diphosphate => Thiamin triphosphate. Thiamin diphosphate + ADP <=> Thiamin triphosphate + AMP (R11319, EC 2.7.4.3). Catalysed by adenylate kinase: C7S20_02240.
- D-Glyceraldehyde 3-phosphate + Pyruvate => 1-Deoxy-D-xylulose 5-phosphate. Pyruvate + D-Glyceraldehyde 3-phosphate <=> 1-Deoxy-D-xylulose 5-phosphate + CO2 (R05636, EC 2.2.1.7). Catalysed by 1-deoxy-D-xylulose-5-phosphate synthase: dxs (C7S20_04750).
- [Enzyme]-cysteine + L-Cysteine => [Enzyme]-S-sulfanylcysteine. [Enzyme]-cysteine + L-Cysteine <=> [Enzyme]-S-sulfanylcysteine + L-Alanine (R07460, EC 2.8.1.7). Catalysed by cysteine desulfurase: C7S20_16490, C7S20_17075.
